A KEGG organism pathway
Organism: Vibrio pomeroyi YSX02
Derived from the reference map by orthology, which does not show that the pathway is active here.
Only part of this genome's gene assignments is listed here.

Reactions
* Methylphosphonate => alpha-D-Ribose 1-methylphosphonate 5-triphosphate. ATP + Methylphosphonate <=> alpha-D-Ribose 1-methylphosphonate 5-triphosphate + Adenine (R10185, EC 2.7.8.37). Catalysed by alpha-D-ribose 1-methylphosphonate 5-triphosphate synthase subunit PhnH: phnH (L0992_23065); alpha-D-ribose 1-methylphosphonate 5-triphosphate synthase subunit PhnG: phnG (L0992_23060).
* alpha-D-Ribose 1-methylphosphonate 5-triphosphate => alpha-D-Ribose 1-methylphosphonate 5-phosphate. alpha-D-Ribose 1-methylphosphonate 5-triphosphate + H2O <=> alpha-D-Ribose 1-methylphosphonate 5-phosphate + Diphosphate (R10186, EC 3.6.1.63). Catalysed by alpha-D-ribose 1-methylphosphonate 5-triphosphate diphosphatase: phnM (L0992_23090).
* 2-Aminoethylphosphonate => Phosphonoacetaldehyde. 2-Aminoethylphosphonate + Pyruvate <=> Phosphonoacetaldehyde + L-Alanine (R04152, EC 2.6.1.37). Catalysed by 2-aminoethylphosphonate-pyruvate transaminase: phnW (L0992_23755).

The pathway described above: Phosphonate and phosphinate metabolism - Vibrio pomeroyi YSX02
KEGG pathway vpx00440
Class: Metabolism > Metabolism of other amino acids
